(R,R)-butane-2,3-diol biosynthesis in Mitsuokella multacida DSM 20544

Class: Polyol metabolism. Proteins placed by automatic annotation (unreviewed entries).

Sub-pathway: (R,R)-butane-2,3-diol from pyruvate
Step 2 of 3: acetolactate decarboxylase (EC 4.1.1.5). Genes: budA (MITSMUL_04549, C9KN62)
  (2S)-2-acetolactate + H(+) = (R)-acetoin + CO2 [RHEA:21580]
